A KEGG organism pathway
Organism: Nothobranchius furzeri (turquoise killifish) (Eukaryotes > Animals > Fishes > other Teleostei)
Genes are placed on KEGG's reference pathway by orthology. The organism may not use every step.

Reactions
UDP-alpha-D-galactose + Procollagen 5-hydroxy-L-lysine <=> UDP + 5-(D-Galactosyloxy)-L-lysine-procollagen (R03380, EC 2.4.1.50). Catalysed by collagen beta-1,O-galactosyltransferase: cercam (107372422), colgalt1a (107378316), 107390497, colgalt2b (107393265).
UDP-N-acetyl-D-galactosamine + [Protein]-L-serine <=> UDP + Tn antigen (R05907, EC 2.4.1.41). Catalysed by polypeptide N-acetylgalactosaminyltransferase: galnt14 (107377873), galnt1 (107379735), galnt17 (107379803), galnt2 (107381187), galnt8 (107386222), galnt10 (107387102), galnt18a (107389240), 107389340, 107389342, galnt3 (107390059), galnt5 (107390089), galnt13 (107390097), galnt6 (107390848), 107391213, galnt16 (107391860), galnt9 (107393554), galnt12 (107394384), galnt4 (107394385), galnt7 (107395822), 107396600, 107397200, galnt11 (107397285).
UDP-D-galactose + Tn antigen <=> UDP + Thomsen-Friedenreich antigen (R05908, EC 2.4.1.122). Catalysed by glycoprotein-N-acetylgalactosamine 3-beta-galactosyltransferase: c1galt1lb (107385685), c1galt1la (107390875), c1galt1a (107396679); C1GALT1-specific chaperone 1: c1galt1c1 (107378007).
Dolichyl phosphate D-mannose + [Protein]-L-serine <=> Dolichyl phosphate + G13027 (R07620, EC 2.4.1.109). Catalysed by dolichyl-phosphate-mannose-protein mannosyltransferase: pomt1 (107386213), pomt2 (107392419).
UDP-D-xylose + G13051 <=> UDP + G03532 (R09290, EC 2.4.2.42). Catalysed by UDP-D-xylose:beta-D-glucoside alpha-1,3-D-xylosyltransferase: gxylt1b (107384496), gxylt2 (107385814), 107388494.
GDP-L-fucose + [Protein]-L-serine <=> GDP + G13052 (R09295, EC 2.4.1.221). Catalysed by peptide-O-fucosyltransferase: pofut2 (107390151), pofut1 (107396519).
UDP-N-acetyl-D-glucosamine + G13052 <=> UDP + G13053 (R09296, EC 2.4.1.222). Catalysed by fringe: rfng (107372602), lfng (107378430), 107389966, mfng (107391332).
CMP-N-acetylneuraminate + G13054 <=> CMP + G05914 (R09297, EC 2.4.3.6). Catalysed by N-acetyllactosaminide alpha-2,3-sialyltransferase (sialyltransferase 6): st3gal3b (107397021).
CMP-N-acetylneuraminate + G13054 <=> CMP + G10982 (R09298, EC 2.4.3.1). Catalysed by beta-galactoside alpha-2,6-sialyltransferase (sialyltransferase 1): st6gal1 (107384328); beta-galactoside alpha-2,6-sialyltransferase (sialyltransferase 2): st6gal2a (107389803).
UDP-D-galactose + G13053 <=> UDP + G13054 (R09299, EC 2.4.1.-). Catalysed by beta-1,4-galactosyltransferase 1: 107373064, b4galt1l (107381099), 107382441, 107382995, 107395677, 107396800; beta-1,4-galactosyltransferase 2: b4galt2 (107383812); beta-1,4-galactosyltransferase 3: b4galt3 (107373848), si:dkey-199f5.8 (107379065).
UDP-N-acetyl-D-glucosamine + [Protein]-L-serine <=> UDP + G12573 (R09304, EC 2.4.1.255). Catalysed by protein O-GlcNAc transferase: ogt.1 (107395869); EGF domain-specific O-GlcNAc transferase: eogt (107385431).
UDP-D-glucose + [Protein]-L-serine <=> UDP + G13051 (R09315, EC 2.4.1.376). Catalysed by EGF-domain serine glucosyl/xylosyltransferase: poglut1 (107381039).
UDP-D-glucose + G13052 <=> UDP + G10981 (R09316, EC 2.4.1.-). Catalysed by UDP-glucose:O-linked fucose beta-1,3-glucosyltransferase: b3glcta (107380027), b3glctb (107386924).
UDP-D-xylose + G03532 <=> UDP + G10913 (R12637, EC 2.4.2.62). Catalysed by xylosyl alpha-1,3-xylosyltransferase: xxylt1 (107392723).

Other genes on the map
pofut4 (107395129): alpha-(1,3)-fucosyltransferase 11 isoform X1 [K11257; EC 2.4.1.221]

The pathway described above: Other types of O-glycan biosynthesis - Nothobranchius furzeri (turquoise killifish)
KEGG pathway nfu00514
Class: Metabolism > Glycan biosynthesis and metabolism

O-linked glycosylation is the attachment of monosaccharides to the hydroxyl groups of amino acids, mostly serine and threonine, and is found in eukaryotes, archaea and bacteria. O-glycans exhibit diverse types of modifications where the innermost monosaccharide is N-acetylgalactosamine (map00512), mannose in mammals (map00515), and others (this map) including N-acetylglucosamine, fucose, glucose, galactose, mannose in yeast and arabinose in plants.
